5-phospho-alpha-D-ribose 1-diphosphate biosynthesis in Pseudonocardia hierapolitana

Class: Metabolic intermediate biosynthesis. Proteins placed by automatic annotation (unreviewed entries).

Sub-pathway: 5-phospho-alpha-D-ribose 1-diphosphate from D-ribose 5-phosphate (route I)
Step 1 of 1: ribose-phosphate diphosphokinase (EC 2.7.6.1). Genes: prs (FHX44_112464, A0A561SNX5)
  D-ribose 5-phosphate + ATP = 5-phospho-alpha-D-ribose 1-diphosphate + AMP + H(+) [RHEA:15609]
